AGORA2 Bacteroides graminisolvens DSM 19988: Transport, extracellular
Organism: Bacteroides graminisolvens DSM 19988
3 reactions.

reaction | equation | compartment | EC | gene rule | PMID
cholesterol diffusion extracellular to periplasm | cholesterol [extracellular space] ⇌ cholesterol [periplasm] | several | - | - | -
Orotate diffusion extracellular to periplasm | Orotate [extracellular space] ⇌ Orotate [periplasm] | several | - | - | -
Pyridoxal 5-phosphate diffusion extracellular to periplasm | Pyridoxal 5-phosphate [extracellular space] ⇌ Pyridoxal 5-phosphate [periplasm] | several | - | - | -